Organism: Petunia axillaris
Source: MapMan bin assignment (PLAZA 5.0)

Genes assigned to this bin (1):
- Peaxi162Scf00038g00063

MapMan bin: Carbohydrate metabolism > nucleotide sugar biosynthesis > GDP-L-fucose biosynthesis > de novo biosynthesis > GDP-L-fucose synthase
Identifier: 3.13.2.1.2
Parent bin: Carbohydrate metabolism > nucleotide sugar biosynthesis > GDP-L-fucose biosynthesis > de novo biosynthesis
